One subsystem of Agreia_sp__Leaf335_SEED_model (roschlec/phdproject), a genome-scale metabolic model of Agreia sp. Leaf335: 48 reactions and 43 genes.
The model file names no subsystems; reactions are grouped by the subsystem or pathway that their identifiers have in BiGG, VMH, KEGG or MetaCyc, so a group may be only a fragment of its pathway.

- ATP + CMP + H+ <=> ADP + CDP in the cytosol_0. ATP:CMP phosphotransferase (EC 2.7.4.14, 2.7.4.25), encoded by fig|1736340.4.peg.3333.
- CDP + trdrd => H2O + dCDP + trdox in the cytosol_0. 2'-Deoxycytidine diphosphate:oxidized-thioredoxin 2'-oxidoreductase (EC 1.17.4.1), encoded by fig|1736340.4.peg.448 and fig|1736340.4.peg.449 and fig|1736340.4.peg.450.
- ATP + dCDP <=> ADP + dCTP in the cytosol_0. ATP dCDP phosphotransferase (EC 2.7.4.6), encoded by fig|1736340.4.peg.1063.
- H2O + H+ + dCTP => NH3 + dUTP in the cytosol_0. dCTP aminohydrolase (EC 3.5.4.13), encoded by fig|1736340.4.peg.2328.
- ATP + dUDP <=> ADP + dUTP in the cytosol_0. ATP dUDP phosphotransferase (EC 2.7.4.6), encoded by fig|1736340.4.peg.1063.
- H2O + dUTP => PPi + 2 H+ + dUMP in the cytosol_0. dUTP nucleotidohydrolase (EC 3.6.1.19, 3.6.1.23), encoded by fig|1736340.4.peg.1431 or fig|1736340.4.peg.1283.
- ATP + Deoxyuridine <=> ADP + H+ + dUMP in the cytosol_0. ATP:deoxyuridine 5'-phosphotransferase (EC 2.7.1.21), encoded by fig|1736340.4.peg.583.
- 2 H2O + dCTP <=> PPi + NH3 + H+ + dUMP in the cytosol_0. dCTP aminohydrolase (dUMP-forming) (EC 3.5.4.30), encoded by fig|1736340.4.peg.639.
- ATP + H+ + dUMP <=> ADP + dUDP in the cytosol_0. ATP dUMP phosphotransferase (EC 2.7.4.4, 2.7.4.9), encoded by fig|1736340.4.peg.1371.
- H2O + dUMP => Phosphate + Deoxyuridine in the cytosol_0. 2 Deoxyuridine 5 monophosphate phosphohydrolase (EC 3.1.3.5), encoded by fig|1736340.4.peg.2434 or fig|1736340.4.peg.241.
- 5-10-Methylenetetrahydrofolate + dUMP => dTMP + Dihydrofolate in the cytosol_0. 5,10-Methylenetetrahydrofolate:dUMP C-methyltransferase (EC 2.1.1.45), encoded by fig|1736340.4.peg.518.
- H2O + dTMP => Phosphate + Thymidine in the cytosol_0. Thymidylate 5'-phosphohydrolase (EC 3.1.3.35, 3.1.3.5), encoded by fig|1736340.4.peg.241 or fig|1736340.4.peg.2434.
- Phosphate + Thymidine <=> Thymine + deoxyribose-1-phosphate in the cytosol_0. thymidine phosphate deoxy alpha D ribosyltransferase (EC 2.4.2.2, 2.4.2.4), encoded by fig|1736340.4.peg.640.
- ATP + Thymidine <=> ADP + H+ + dTMP in the cytosol_0. ATP:thymidine 5'-phosphotransferase (EC 2.7.1.21), encoded by fig|1736340.4.peg.583.
- ATP + H+ + dTMP <=> ADP + dTDP in the cytosol_0. ATP:dTMP phosphotransferase (EC 2.7.4.12, 2.7.4.13, 2.7.4.9), encoded by fig|1736340.4.peg.1995.
- ATP + dTDP <=> ADP + TTP in the cytosol_0. ATP dTDP phosphotransferase (EC 2.7.4.6), encoded by fig|1736340.4.peg.1063.
- ATP + H+ + dCMP <=> ADP + dCDP in the cytosol_0. ATP dCMP phosphotransferase (EC 2.7.4.14, 2.7.4.25), encoded by fig|1736340.4.peg.3333.
- NADPH + H+ + trdox <=> NADP + trdrd in the cytosol_0. NADPH oxidized thioredoxin oxidoreductase (EC 1.6.4.5, 1.8.1.9), encoded by fig|1736340.4.peg.2976 or fig|1736340.4.peg.3067 or fig|1736340.4.peg.2966 or fig|1736340.4.peg.1464 or fig|1736340.4.peg.788 or fig|1736340.4.peg.3214.
- UDP + trdrd => H2O + dUDP + trdox in the cytosol_0. 2 Deoxyuridine 5 diphosphate oxidized thioredoxin 2 oxidoreductase (EC 1.17.4.1), encoded by fig|1736340.4.peg.450 and fig|1736340.4.peg.449 and fig|1736340.4.peg.448.
- ATP + CDP <=> ADP + CTP in the cytosol_0. ATP CDP phosphotransferase (EC 2.7.4.6), encoded by fig|1736340.4.peg.1063.
- ATP + NH3 + UTP <=> ADP + Phosphate + CTP + 2 H+ in the cytosol_0. UTP:ammonia ligase(ADP-forming) (EC 6.3.4.2), encoded by fig|1736340.4.peg.3326 or fig|1736340.4.peg.1968.
- H2O + CTP + H+ => NH3 + UTP in the cytosol_0. CTP aminohydrolase (EC 3.5.4.13), encoded by fig|1736340.4.peg.2328.
- H2O + ATP + L-Glutamine + UTP => ADP + Phosphate + L-Glutamate + CTP + 2 H+ in the cytosol_0. UTP L glutamine amido ligase ADP forming (EC 6.3.4.2), encoded by fig|1736340.4.peg.3326 or fig|1736340.4.peg.1968.
- UTP + Cytidine <=> UDP + CMP + H+ in the cytosol_0. UTP:cytidine 5'-phosphotransferase (EC 2.7.1.48), encoded by fig|1736340.4.peg.1555.
- ATP + UDP <=> ADP + UTP in the cytosol_0. ATP UDP phosphotransferase (EC 2.7.4.6), encoded by fig|1736340.4.peg.1063.
- H2O + dCMP => Phosphate + Deoxycytidine in the cytosol_0. 2'-Deoxycytidine 5'-monophosphate phosphohydrolase (EC 3.1.3.-, 3.1.3.5), encoded by fig|1736340.4.peg.2434 or fig|1736340.4.peg.241.
- H2O + H+ + Deoxycytidine => NH3 + Deoxyuridine in the cytosol_0. Deoxycytidine aminohydrolase (EC 3.5.4.14, 3.5.4.5), encoded by fig|1736340.4.peg.639 or fig|1736340.4.peg.2765.
- H2O + H+ + Cytosine => NH3 + Uracil in the cytosol_0. Cytosine aminohydrolase (EC 3.5.4.1), encoded by fig|1736340.4.peg.893 or fig|1736340.4.peg.776.
- Uracil + ribose-5-phosphate => H2O + Pseudouridine 5'-phosphate in the cytosol_0. uracil hydro lyase adding D ribose 5 phosphatepseudouridine 5 phosphate forming (EC 3.2.-.-, 4.2.1.70), encoded by (fig|1736340.4.peg.1554 and fig|1736340.4.peg.2702) or unknown genes and fig|1736340.4.peg.1240 and unknown gene).
- Uracil + PRPP => PPi + H+ + UMP in the cytosol_0. UMP diphosphate phospho alpha D ribosyltransferase (EC 2.4.2.9), encoded by (fig|1736340.4.peg.257 or fig|1736340.4.peg.1378) and fig|1736340.4.peg.1378.
- H2O + UMP => Phosphate + Uridine in the cytosol_0. Uridine 5'-monophosphate phosphohydrolase (EC 3.1.3.5), encoded by fig|1736340.4.peg.2434 or fig|1736340.4.peg.241.
- GTP + Uridine <=> GDP + H+ + UMP in the cytosol_0. GTP:uridine 5'-phosphotransferase (EC 2.7.1.48), encoded by fig|1736340.4.peg.1555.
- ATP + H+ + UMP <=> ADP + UDP in the cytosol_0. ATP UMP phosphotransferase (EC 2.7.4.14, 2.7.4.22, 2.7.4.4), encoded by fig|1736340.4.peg.2679 or fig|1736340.4.peg.1371.
- ATP + Uridine <=> ADP + H+ + UMP in the cytosol_0. ATP:uridine 5'-phosphotransferase (EC 2.7.1.48), encoded by fig|1736340.4.peg.1555.
- ITP + Uridine <=> H+ + IDP + UMP in the cytosol_0. ITP:uridine 5'-phosphotransferase (EC 2.7.1.48), encoded by fig|1736340.4.peg.1555.
- ITP + Cytidine <=> CMP + H+ + IDP in the cytosol_0. ITP:cytidine 5'-phosphotransferase (EC 2.7.1.48), encoded by fig|1736340.4.peg.3333.
- PRPP + Orotate => PPi + H+ + Orotidylic acid in the cytosol_0. Orotidine 5 phosphate diphosphate phospho alpha D ribosyl transferase (EC 2.4.2.10), encoded by fig|1736340.4.peg.2394 or fig|1736340.4.peg.2435.
- H+ + Orotidylic acid => CO2 + UMP in the cytosol_0. orotidine 5 phosphate carboxy lyase UMP forming (EC 4.1.1.23), encoded by fig|1736340.4.peg.1372.
- H2O + S-Dihydroorotate <=> H+ + N-Carbamoyl-L-aspartate in the cytosol_0. (S)-Dihydroorotate amidohydrolase (EC 3.5.2.3), encoded by fig|1736340.4.peg.1376.
- H2O + CMP => Phosphate + Cytidine in the cytosol_0. Cytidine-5'-monophosphate phosphohydrolase (EC 3.1.3.5, 3.1.3.91), encoded by fig|1736340.4.peg.2434 or fig|1736340.4.peg.241.
- GTP + Cytidine <=> GDP + CMP + H+ in the cytosol_0. GTP:cytidine 5'-phosphotransferase (EC 2.7.1.-, 2.7.1.48), encoded by fig|1736340.4.peg.1555.
- ATP + Cytidine <=> ADP + CMP + H+ in the cytosol_0. ATP:cytidine 5'-phosphotransferase (EC 2.7.1.-, 2.7.1.213, 2.7.1.48), encoded by fig|1736340.4.peg.1555.
- H2O + H+ + Cytidine => NH3 + Uridine in the cytosol_0. Cytidine aminohydrolase (EC 3.5.4.5), encoded by fig|1736340.4.peg.639 or fig|1736340.4.peg.2765.
- H2O + H+ + 5-Methylcytosine => NH3 + Thymine in the cytosol_0. 5-Methylcytosine aminohydrolase (EC 3.5.4.1), encoded by fig|1736340.4.peg.776 or fig|1736340.4.peg.893.
- H2O + 2 ATP + L-Glutamine + H2CO3 => 2 ADP + Phosphate + L-Glutamate + 2 H+ + Carbamoylphosphate in the cytosol_0. hydrogen carbonate L glutamine amido ligase ADP forming carbamate phosphorylating (EC 6.3.5.5), encoded by fig|1736340.4.peg.1373 and fig|1736340.4.peg.1374.
- L-Aspartate + Carbamoylphosphate => Phosphate + H+ + N-Carbamoyl-L-aspartate in the cytosol_0. Carbamoyl-phosphate:L-aspartate carbamoyltransferase (EC 2.1.3.2), encoded by fig|1736340.4.peg.1377.
- H2O + Hydrouracil => H+ + 3-Ureidopropanoate in the cytosol_0. 5,6-Dihydrouracil amidohydrolase (EC 3.5.2.2), encoded by fig|1736340.4.peg.849 or fig|1736340.4.peg.2257.
- H2O + Dihydrothymine => H+ + 3-Ureidoisobutyrate in the cytosol_0. 5,6-Dihydrothymine amidohydrolase (EC 3.5.2.2), encoded by fig|1736340.4.peg.849 or fig|1736340.4.peg.2257.

Subsystem: Pyrimidine metabolism